AMP biosynthesis via salvage pathway in Candidatus Thioglobus autotrophicus

Class: Purine metabolism. Proteins placed by automatic annotation (unreviewed entries).

Sub-pathway: AMP from ADP
Step 1 of 1: adenylate kinase (EC 2.7.4.3). Genes: adk (SP60_04620, A0A0M4NH72), adk (SP60_03835, A0A0M4P8U7)
  AMP + ATP = 2 ADP [RHEA:12973]

Sub-pathway: AMP from adenine
Step 1 of 1: adenine phosphoribosyltransferase (EC 2.4.2.7). Genes: apt (SP60_03150, A0A0M4NGU5)
  AMP + diphosphate = 5-phospho-alpha-D-ribose 1-diphosphate + adenine [RHEA:16609]
